Mevalonate arm of cholesterol biosynthesis pathway
Organism: Bos taurus. WikiPathways WP4190.
This pathway was inferred from Homo sapiens pathway WP4190.gpml (WP4190_r142336) with a 94.0% conversion rate.
Classified as: cell; cholesterol biosynthetic pathway; mitochondria transport pathway; altered cholesterol biosynthetic pathway; obsolete metabolising cell; isoprenoid biosynthetic pathway

This pathway describes the mevalonate arm of the cholesterol biosynthesis pathway within different cellular regions.
This pathway is also known as the isoprenoid pathway or HMG-CoA reductase pathway, and is an essential metabolic pathway present in eukaryotes, archaea, and some bacteria. This pathway produces two five-carbon building blocks (isopentenyl pyrophosphate (IPP) and dimethylallyl pyrophosphate (DMAPP)), which are the precursors for various isoprenoids, a compound class containing cholesterol, vitamin K, coenzyme Q10, and all steroid hormones.

View more details on which drugs are related to these reactions at WP4189. View the broader scope of cholesterol metabolism at WP430.

Interactions (the order is not curated; it follows the arrows of the diagram):
1. Acetyl-CoA leads to [Mitochondrial beta-oxidation of fatty acids]
2. Acetyl-CoA is converted to acetoacetyl-CoA (catalysed by ACAT1; Rhea 21037)
3. Acetyl-CoA is converted to 3-hydroxy-3-methylglutaryl-CoA (Rhea 10190; TESTCASE: Annotated with Rhea ID in opposite direction; should be RHEA:10189)
4. Acetyl-CoA -- Acetyl-CoA
5. acetoacetyl-CoA is converted to 3-hydroxy-3-methylglutaryl-CoA (Rhea 10189)
6. 3-hydroxy-3-methylglutaryl-CoA is converted to Acetyl-CoA + acetoacetate (catalysed by HMGCL; Rhea 24405)
7. Acetyl-CoA is converted to acetoacetyl-CoA (catalysed by ACAT2; Rhea 21037; TESTCASE: side metabolite not connected to conversion interaction (compared to ACAT1 interaction))
8. Acetyl-CoA is converted to 3-hydroxy-3-methylglutaryl-CoA (catalysed by HMGCS1)
9. acetoacetyl-CoA is converted to 3-hydroxy-3-methylglutaryl-CoA (catalysed by HMGCS1)
10. 3-hydroxy-3-methylglutaryl-CoA is converted to mevalonate (catalysed by HMGCR; Rhea 15991; PMID 23898905)
11. Acetyl-CoA is converted to acetoacetyl-CoA + HS-CoA (catalysed by ACAT1; Rhea 21037; PMID 23898905)
12. acetoacetyl-CoA + Acetyl-CoA is converted to 3-hydroxy-3-methylglutaryl-CoA (catalysed by HMGCS1; Rhea 10189; PMID 23898905)
13. 3-hydroxy-3-methylglutaryl-CoA + NAD(P)H is converted to mevaldyl-CoA + NAD(P)+ (catalysed by HMGCR; PMID 28910500, 23898905)
14. mevaldyl-CoA is converted to 3-hydroxy-3-methylglutaryl-CoA + H⁺ (PMID 28910500, 23898905)
15. mevaldyl-CoA is converted to mevaldyl + HS-CoA + H⁺ (catalysed by HMGCR; PMID 23898905)
16. mevaldyl-CoA is converted to mevalonate (catalysed by HMGCR; PMID 28910500)
17. mevaldyl is converted to mevaldyl-CoA (PMID 23898905)
18. mevaldyl + NAD(P)H is converted to mevalonate + NAD(P)+ (catalysed by HMGCR; PMID 23898905)
19. mevalonate is converted to mevaldyl + H⁺ (PMID 23898905)
20. mevalonate -- mevalonate
21. mevalonate is converted to mevalonate-P (catalysed by MVK; Rhea 17066; PMID 23898905)
22. mevalonate-P is converted to mevalonate-PP (catalysed by PMVK; Rhea 16342; PMID 23898905)
23. mevalonate-PP is converted to isopenthyl-PP (catalysed by MVD; Rhea 23733; PMID 23898905)
24. isopenthyl-PP is converted to dimethylallyl-PP (catalysed by IDI1, IDI2; Rhea 23285)
25. isopenthyl-PP is converted to geranyl-PP (catalysed by FDPS, GGPS1; Rhea 22409; TESTCASE: Substrate 1 out of two, which is needed for conversion, directly connected to product.)
26. dimethylallyl-PP is converted to geranyl-PP (catalysed by GGPS1, FDPS; Rhea 22409; TESTCASE: Substrate 2 out of two, which is needed for conversion, directly connected to product.)
27. geranyl-PP + isopenthyl-PP is converted to famesyl-PP (catalysed by GGPS1, FDPS; Rhea 19362; TESTCASE: Substrate 1 out of two, which is needed for conversion, connected directly to product, includes anchor to connect substrate 2-> product.)
28. famesyl-PP -- famesyl-PP
29. famesyl-PP + isopenthyl-PP is converted to geranylgeranyl-PP (catalysed by GGPS1; Rhea 17654)
30. famesyl-PP leads to [protein prenylation]
31. famesyl-PP is converted to presqualene-PP (catalysed by FDFT1; Rhea 22673)
32. presqualene-PP + NAD(P)H is converted to squalene + NAD(P)+ (catalysed by FDFT1; Rhea 22233)
33. presqualene-PP + NADH is converted to squalene + NAD+ (catalysed by FDFT1)
34. squalene leads to [cholesterol synthesis]
35. geranylgeranyl-PP leads to [protein prenylation]

Genes and proteins (12): FDFT1, ACAT1, HMGCL, HMGCS1, IDI1, MVK, FDPS, PMVK, MVD, GGPS1, ACAT2, HMGCR

Metabolites: dimethylallyl-PP (ChEBI 57623), NAD(P)H (CHEBI:16474), acetoacetate (ChEBI 13705), HS-CoA (ChEBI 57287), Acetyl-CoA (ChEBI 57288), NADH (ChEBI 57945), 3-hydroxy-3-methylglutaryl-CoA (CHEBI:43074), acetoacetyl-CoA (Wikidata Q2639429), mevaldyl-CoA (InChIKey RGCJQGNQJYHPPZ-FMMSQWOCSA-I), mevalonate (CHEBI:36464), mevalonate-P (ChEBI 58146), mevalonate-PP (CHEBI:57557), isopenthyl-PP (ChEBI 128769), geranyl-PP (ChEBI 58057), famesyl-PP (ChEBI 175763), geranylgeranyl-PP (ChEBI 58756), presqualene-PP (ChEBI 57310), squalene (Wikidata Q407560), acetoacetyl-CoA (ChEBI 57286), Acetyl-CoA (CHEBI:57288), mevaldyl (Wikidata Q113961354), NAD(P)+ (CHEBI:18009), H⁺ (ChEBI 15378), NAD(P)H (CHEBI:57783), NAD(P)+ (CHEBI:58349), NAD+ (ChEBI 57540)

Linked pathways: Mitochondrial beta-oxidation of fatty acids; cholesterol synthesis; protein prenylation
Diagram labels: Mitochondria; Cytosol; Legend; Metabolite; Protein; Pathway; Transport; Conversion; Peroxisome; Stimulation; Catalysis; Endoplasmic reticulum
Notes on components:
- dimethylallyl-PP: AKA Dimethylallyl diphosphate
- HS-CoA: Added due to information present in Rhea
- IDI1: TESTCASE: Protein 1 of two individual proteins carrying out the same conversion; same Rhea, diff. kinetic values.
- 3-hydroxy-3-methylglutaryl-CoA: Annotated with (3S) ID
- acetoacetyl-CoA: TESTCASE: Annotated with ID missing charge; according to Rhea should be CHEBI:57286
- mevaldyl-CoA: Annotated through ChemSpider API [https://www.chemspider.com/InChI.asmx], starting from SMILES: C[C@](O)(CC([O-])=O)CC(O)SCCNC(=O)CCNC(=O)[C@H](O)C(C)(C)COP([O-])(=O)OP([O-])(=O)OC[C@H]1O[C@H]([C@H](O)[C@@H]1OP([O-])([O-])=O)n1cnc2c(N)ncnc12 ; converted to InCHI and then to InCHIKey
- mevaldyl-CoA: "hemithioacetal, most likely the prominent reaction intermediate" [PMID:23898905]
- mevalonate: Annotated with (R)-mevalonate ID
- mevalonate-P: AKA (R)-5-phosphomevalonate
- mevalonate-PP: AKA (R)-5-diphosphomevalonate
- squalene: TESTCASE: correct mapping from Wikidata to ChEBI-ID (based on Rhea)
- IDI2: TESTCASE: Protein 2 of two individual proteins carrying out the same conversion; same Rhea, diff. kinetic values.
- HMGCR: Note: 1.1.1.88 is EC class relevant for bacteria, with corresponding Rhea:14833. This Protein has been annotated with the mammalian EC class 1.1.1.34, corresponding Rhea:15989.
- mevaldyl: Annotated through ChemSpider API [https://www.chemspider.com/InChI.asmx], starting from SMILES: C[C@@](O)(CC=O)CC([O-])=O ; converted to InCHI and then to InCHIKey
- mevaldyl: "aldehyde intermediate, which has never been detected experimentally" [PMID:23898905]
References:
- Haines BE et al. (2013) The increasingly complex mechanism of HMG-CoA reductase. Acc Chem Res. PMID 23898905
- Benson HE et al. (2017) Is systems pharmacology ready to impact upon therapy development? A study on the cholesterol biosynthesis pathway. Br J Pharmacol. PMID 28910500
- Mazein A et al. (2013) A comprehensive machine-readable view of the mammalian cholesterol biosynthesis pathway. Biochem Pharmacol. PMID 23583456